Tetrahydrofolate biosynthesis in Aedes albopictus

Class: Cofactor biosynthesis. Proteins placed by automatic annotation (unreviewed entries).

Sub-pathway: 5,6,7,8-tetrahydrofolate from 7,8-dihydrofolate
Step 1 of 1: dihydrofolate reductase (EC 1.5.1.3). Genes: A0A023EJ23
  (6S)-5,6,7,8-tetrahydrofolate + NADP(+) = 7,8-dihydrofolate + NADPH + H(+) [RHEA:15009]
